Glycogen biosynthesis in Bradyrhizobium cytisi

Class: Glycan biosynthesis. Proteins placed by automatic annotation (unreviewed entries).

Member: glucose-1-phosphate adenylyltransferase (EC 2.7.7.27). Genes: glgC (FXB38_22080, A0A5S4WQ20)
  alpha-D-glucose 1-phosphate + ATP + H(+) = ADP-alpha-D-glucose + diphosphate [RHEA:12120]
Member: starch synthase (EC 2.4.1.21). Genes: glgA (FXB38_22085, A0A5S4WJ33), glgA (FXB38_01510, A0A5S4X893)
  [(1->4)-alpha-D-glucosyl](n) + ADP-alpha-D-glucose = [(1->4)-alpha-D-glucosyl](n+1) + ADP + H(+) [RHEA:18189]
Other members. Genes: glgB (FXB38_30890, A0A5S4W4L0)
